Lipoprotein biosynthesis (signal peptide cleavage) in Neotamlana sedimentorum

Class: Protein modification. Proteins placed by automatic annotation (unreviewed entries).

Other members. Genes: lspA (PW52_10220, A0A0D7W8P2), lspA (PW52_00025, A0A0D7WDW2)
